Pathway: Mismatch repair - Pseudopodoces humilis (Tibetan ground-tit)
KEGG pathway phi03430
Organism: Pseudopodoces humilis (Tibetan ground-tit) (Eukaryotes > Animals > Birds > Passeriformes)
The steps and any description are KEGG's general ones. This genome's genes are matched to them by orthology.
Class: Genetic Information Processing > Replication and repair

DNA mismatch repair (MMR) is a highly conserved biological pathway that plays a key role in maintaining genomic stability. MMR corrects DNA mismatches generated during DNA replication, thereby preventing mutations from becoming permanent in dividing cells. MMR also suppresses homologous recombination and was recently shown to play a role in DNA damage signaling. Defects in MMR are associated with genome-wide instability, predisposition to certain types of cancer including HNPCC, resistance to certain chemotherapeutic agents, and abnormalities in meiosis and sterility in mammalian systems. The Escherichia coli MMR pathway has been extensively studied and is well characterized. In E. coli, the mismatch-activated MutS-MutL-ATP complex licenses MutH to incise the nearest unmethylated GATC sequence. UvrD and an exonuclease generate a gap. This gap is filled by pol III and DNA ligase. The GATC sites are then methylated by Dam. Several human MMR proteins have been identified based on their homology to E. coli MMR proteins. These include human homologs of MutS and MutL. Although E. coli MutS and MutL proteins are homodimers, human MutS and MutL homologs are heterodimers. The role of hemimethylated dGATC sites as a signal for strand discrimination is not conserved from E. coli to human. Human MMR is presumed to be nick-directed in vivo, and is thought to discriminate daughter and template strands using a strand-specific nick.

Genes
* POLD4 (102099101): DNA polymerase delta subunit 4 [K03505]
* RPA1 (102099954): replication protein A 70 kDa DNA-binding subunit [K07466]
* PCNA (102102468): proliferating cell nuclear antigen [K04802]
* RPA3 (102103592): replication protein A 14 kDa subunit [K10740]
* MLH3 (102103723): DNA mismatch repair protein Mlh3 isoform X2 [K08739]
* MSH6 (102104034): DNA mismatch repair protein Msh6 [K08737]
* MSH2 (102104578): DNA mismatch repair protein Msh2 [K08735]
* POLD2 (102105649): DNA polymerase delta subunit 2 [K02328]
* RFC1 (102106846): replication factor C subunit 1 isoform X1 [K10754]
* POLD1 (102107278): DNA polymerase delta catalytic subunit [K02327; EC 2.7.7.7]
* RFC5 (102107300): replication factor C subunit 5 isoform X2 [K10756]
* RPA2 (102107501): replication protein A 32 kDa subunit [K10739]
* POLD3 (102109245): DNA polymerase delta subunit 3 isoform X1 [K03504]
* EXO1 (102109706): exonuclease 1 isoform X2 [K10746; EC 3.1.-.-]
* RFC4 (102110901): replication factor C subunit 4 isoform X1 [K10755]
* RFC3 (102111312): replication factor C subunit 3 [K10756]
* PMS2 (102112614): mismatch repair endonuclease PMS2 [K10858]
* MLH1 (102112914): DNA mismatch repair protein Mlh1 [K08734]
* MSH3 (102113143): DNA mismatch repair protein Msh3 [K08736]
* RFC2 (102114555): replication factor C subunit 2 [K10755]
